Pathway: Glycine, serine and threonine metabolism - Corynebacterium variabile
KEGG pathway cva00260
Organism: Corynebacterium variabile (Prokaryotes > Bacteria > Actinomycetota > Corynebacterium)
Projected from a reference pathway through KEGG orthologs, so not all of it need apply to this organism.
Class: Metabolism > Amino acid metabolism

## Threonine biosynthesis, aspartate => homoserine => threonine (module M00018, complete in this genome)
1. L-Aspartate => 4-Phospho-L-aspartate. ATP + L-Aspartate <=> ADP + 4-Phospho-L-aspartate (R00480, EC 2.7.2.4). Catalysed by aspartate kinase: lysC (CVAR_2500).
2. 4-Phospho-L-aspartate => L-Aspartate 4-semialdehyde. L-Aspartate 4-semialdehyde + Orthophosphate + NADP+ <=> 4-Phospho-L-aspartate + NADPH + H+ (R02291, EC 1.2.1.11). Catalysed by aspartate-semialdehyde dehydrogenase: asd (CVAR_2499).
3. L-Aspartate 4-semialdehyde <=> L-Homoserine. L-Homoserine + NAD+ <=> L-Aspartate 4-semialdehyde + NADH + H+ (R01773, EC 1.1.1.3). Catalysed by homoserine dehydrogenase: hom (CVAR_1840). Alternatively: L-Homoserine + NADP+ <=> L-Aspartate 4-semialdehyde + NADPH + H+ (R01775, EC 1.1.1.3). Catalysed by homoserine dehydrogenase: hom.
4. L-Homoserine => O-Phospho-L-homoserine. ATP + L-Homoserine <=> ADP + O-Phospho-L-homoserine (R01771, EC 2.7.1.39). Catalysed by homoserine kinase: thrB (CVAR_1839).
5. O-Phospho-L-homoserine => L-Threonine. O-Phospho-L-homoserine + H2O <=> L-Threonine + Orthophosphate (R01466, EC 4.2.3.1). Catalysed by threonine synthase: CVAR_1529.

## Betaine degradation, bacteria, betaine => pyruvate (module M00975, complete in this genome)
1. Betaine => N,N-Dimethylglycine. Betaine + NADH + H+ + Oxygen <=> N,N-Dimethylglycine + NAD+ + Formaldehyde + H2O (R13016, EC 1.14.13.251). Catalysed by glycine betaine monooxygenase A: CVAR_2044; glycine betaine monooxygenase B: CVAR_2045.
2. N,N-Dimethylglycine => Sarcosine. N,N-Dimethylglycine + Tetrahydrofolate + Oxygen <=> Sarcosine + 5,10-Methylenetetrahydrofolate + Hydrogen peroxide (R01564, EC 1.5.3.10). Catalysed by dimethylglycine oxidase: CVAR_2042.
3. Sarcosine => Glycine. Sarcosine + H2O + Oxygen <=> Glycine + Formaldehyde + Hydrogen peroxide (R00610, EC 1.5.3.1). Catalysed by sarcosine oxidase: solA2 (CVAR_2040), solA1 (CVAR_1034).
4. Glycine <=> L-Serine. 5,10-Methylenetetrahydrofolate + Glycine + H2O <=> Tetrahydrofolate + L-Serine (R00945, EC 2.1.2.1). Catalysed by glycine hydroxymethyltransferase: glyA (CVAR_1937).
5. L-Serine => Pyruvate. L-Serine <=> Pyruvate + Ammonia (R00220, EC 4.3.1.17, 4.3.1.19). Catalysed by L-serine dehydratase: sdaA (CVAR_2047); threonine dehydratase: ilvA (CVAR_1803).

## Betaine biosynthesis, choline => betaine (module M00555, complete in this genome)
1. Choline => Betaine aldehyde. Choline + Oxygen <=> Betaine aldehyde + Hydrogen peroxide (R01022, EC 1.1.3.17). Catalysed by choline oxidase: betA1 (CVAR_1534).
2. Betaine aldehyde => Betaine. Betaine aldehyde + NAD+ + H2O <=> Betaine + NADH + 2 H+ (R02565, EC 1.2.1.8). Catalysed by betaine-aldehyde dehydrogenase: betB (CVAR_1535). Alternatively: Betaine aldehyde + NADP+ + H2O <=> Betaine + NADPH + 2 H+ (R02566, EC 1.2.1.8). Catalysed by betaine-aldehyde dehydrogenase: betB. Alternatively: Betaine aldehyde + Oxygen + H2O <=> Betaine + Hydrogen peroxide (R08211, EC 1.1.3.17). Catalysed by choline oxidase: betA1.

## Serine biosynthesis, glycerate-3P => serine (module M00020, complete in this genome)
1. 3-Phospho-D-glycerate <=> 3-Phosphonooxypyruvate. 3-Phospho-D-glycerate + NAD+ <=> 3-Phosphonooxypyruvate + NADH + H+ (R01513, EC 1.1.1.95). Catalysed by D-3-phosphoglycerate dehydrogenase / 2-oxoglutarate reductase: serA (CVAR_1777).
2. 3-Phosphonooxypyruvate <=> O-Phospho-L-serine. O-Phospho-L-serine + 2-Oxoglutarate <=> 3-Phosphonooxypyruvate + L-Glutamate (R04173, EC 2.6.1.52). Catalysed by phosphoserine aminotransferase: serC (CVAR_0631).
3. O-Phospho-L-serine => L-Serine. O-Phospho-L-serine + H2O <=> L-Serine + Orthophosphate (R00582, EC 3.1.3.3). Catalysed by phosphoserine phosphatase: serB (CVAR_0725).

## Glycine cleavage system (module M00621, complete in this genome)
1. Glycine + Lipoylprotein <=> [Protein]-S8-aminomethyldihydrolipoyllysine + CO2 (R03425, EC 1.4.4.2). Catalysed by glycine cleavage system P protein (glycine dehydrogenase): gcvP (CVAR_0391).
2. [Protein]-S8-aminomethyldihydrolipoyllysine + Tetrahydrofolate <=> Dihydrolipoylprotein + 5,10-Methylenetetrahydrofolate + Ammonia (R04125, EC 2.1.2.10). Catalysed by glycine cleavage system T protein (aminomethyltransferase): CVAR_0392.
3. Dihydrolipoylprotein => Lipoylprotein. Dihydrolipoylprotein + NAD+ <=> Lipoylprotein + NADH + H+ (R03815, EC 1.8.1.4). Catalysed by dihydrolipoyl dehydrogenase: phdD (CVAR_0939), lpd (CVAR_2769).
4. From the substrate of step 2: Glycine + Tetrahydrofolate => Ammonia + 5,10-Methylenetetrahydrofolate. Glycine + Tetrahydrofolate + NAD+ <=> 5,10-Methylenetetrahydrofolate + Ammonia + CO2 + NADH + H+ (R01221, EC 1.4.1.27). Catalysed by glycine cleavage system P protein (glycine dehydrogenase): gcvP; dihydrolipoyl dehydrogenase: phdD, lpd; glycine cleavage system T protein (aminomethyltransferase): CVAR_0392; glycine cleavage system H protein: gcvH (CVAR_0393).

## Further reactions
  Glycine => Glyoxylate. Glycine + H2O + Oxygen <=> Glyoxylate + Ammonia + Hydrogen peroxide (R00366, EC 1.4.3.3). Catalysed by D-amino-acid oxidase: CVAR_2656.
  L-Threonine => 2-Oxobutanoate. L-Threonine <=> 2-Oxobutanoate + Ammonia (R00996, EC 4.3.1.19). Catalysed by threonine dehydratase: ilvA.
  L-Serine => L-Tryptophan. L-Serine + Indoleglycerol phosphate <=> L-Tryptophan + D-Glyceraldehyde 3-phosphate + H2O (R02722, EC 4.2.1.20). Catalysed by tryptophan synthase alpha chain: trpA (CVAR_1213); tryptophan synthase beta chain: trpB (CVAR_1212).
  D-Glycerate => 2-Phospho-D-glycerate. D-Glycerate + ATP <=> 2-Phospho-D-glycerate + ADP (R08572, EC 2.7.1.165). Catalysed by glycerate 2-kinase: glxK (CVAR_0987).
  2-Phospho-D-glycerate <=> 3-Phospho-D-glycerate (R01518, EC 5.4.2.11). Catalysed by 2,3-bisphosphoglycerate-dependent phosphoglycerate mutase: gpmA (CVAR_2749).

## Modules complete in this genome
  Serine biosynthesis, glycerate-3P => serine (M00020)
  Threonine biosynthesis, aspartate => homoserine => threonine (M00018)
  Betaine biosynthesis, choline => betaine (M00555)
  Glycine cleavage system (M00621)
  Betaine degradation, bacteria, betaine => pyruvate (M00975)
